Methylglyoxal degradation in Thalassotalea agarivorans

Class: Secondary metabolite metabolism. Proteins placed by automatic annotation (unreviewed entries).

Sub-pathway: (R)-lactate from methylglyoxal
Step 2 of 2: hydroxyacylglutathione hydrolase (EC 3.1.2.6). Genes: gloB (SAMN05660429_01108, A0A1I0C145)
  an S-(2-hydroxyacyl)glutathione + H2O = a 2-hydroxy carboxylate + glutathione + H(+) [RHEA:21864]

Not placed at a step:
Other members. Genes: SAMN05660429_00589 (A0A1H9ZU32)
